# Cell wall organisation > cell wall proteins > hydroxyproline-rich glycoprotein activities > extensin activities

Organism: Miscanthus sinensis
Source: MapMan bin assignment (PLAZA 5.0)

Cell wall organisation > cell wall proteins > hydroxyproline-rich glycoprotein activities > extensin activities > LRR-domain extensin (9):
- Misin05G185400
- Misin01G138200
- MisinT122900
- Misin06G186500
- Misin16G065300
- Misin02G136700
- Misin18G256400
- Misin01G051400
- Misin06G143300

Cell wall organisation > cell wall proteins > hydroxyproline-rich glycoprotein activities > extensin activities > extensin glycosylation (8):
- Misin02G297200
- Misin03G305900
- Misin04G338900
- Misin01G163400
- Misin02G156400
- Misin01G309900
- Misin06G361600
- Misin05G354000

Identifier: 21.4.1.3
Parent bin: Cell wall organisation > cell wall proteins > hydroxyproline-rich glycoprotein activities
Child terms with annotated genes: Cell wall organisation > cell wall proteins > hydroxyproline-rich glycoprotein activities > extensin activities > LRR-domain extensin (9); Cell wall organisation > cell wall proteins > hydroxyproline-rich glycoprotein activities > extensin activities > extensin glycosylation (8)
